# Teichoic acid biosynthesis - Limosilactobacillus allomucosae
KEGG pathway lalo00552
Organism: Limosilactobacillus allomucosae (Prokaryotes > Bacteria > Bacilli > Limosilactobacillus)
The steps and any description are KEGG's general ones. This genome's genes are matched to them by orthology.
Only part of this genome's gene assignments is listed here.
Class: Metabolism > Glycan biosynthesis and metabolism

## Reactions
* D-Alanine + (DAG)1 (Glc)2 (GlcNAc)1 (Gro)2 (*)1 (P)2 => (Ala)1 (DAG)1 (Glc)2 (GlcNAc)1 (Gro)2 (*)1 (P)2. ATP + D-Alanine + G13185 <=> AMP + Diphosphate + G13186 (R12812, EC 6.1.1.13). Catalysed by D-alanine--poly(phosphoribitol) ligase subunit 1: dltA (ABC765_00265); D-alanine transfer protein: dltD (ABC765_00250); D-alanine--poly(phosphoribitol) ligase subunit 2: dltC (ABC765_00255).
* D-Alanine + (DAG)1 (Gal)2 (Glc)1 (Gro)2 (*)1 (P)2 => (Ala)1 (DAG)1 (Gal)2 (Glc)1 (Gro)2 (*)1 (P)2. ATP + D-Alanine + G13192 <=> AMP + Diphosphate + G13193 (R12904, EC 6.1.1.13). Catalysed by D-alanine--poly(phosphoribitol) ligase subunit 1: dltA; D-alanine transfer protein: dltD; D-alanine--poly(phosphoribitol) ligase subunit 2: dltC.
* PolyGroP-WTA + UDP-D-glucose => alpha-Glycosylated WTA. n UDP-D-glucose + PolyGroP-WTA <=> n UDP + alpha-Glycosylated WTA (R12862, EC 2.4.1.52). Catalysed by poly(glycerol-phosphate) alpha-glucosyltransferase: asp1 (ABC765_00225).
* D-Alanine + alpha-Glycosylated WTA => (Ala)1 (Glc)1 (GlcNAc)1 (Gro)2 (ManNAc)1 (*)1 (P)2 (PP-Und)1. ATP + D-Alanine + alpha-Glycosylated WTA <=> AMP + Diphosphate + G13180 (R12863, EC 6.1.1.13). Catalysed by D-alanine--poly(phosphoribitol) ligase subunit 1: dltA; D-alanine transfer protein: dltD; D-alanine--poly(phosphoribitol) ligase subunit 2: dltC.
* D-Alanine + beta-Glycosylated WTA => (Ala)1 (Glc)1 (GlcNAc)1 (Gro)1 (ManNAc)1 (Rib-ol)2 (*)1 (P)3 (PP-Und)1. ATP + D-Alanine + beta-Glycosylated WTA <=> AMP + Diphosphate + G13171 (R12867, EC 6.1.1.13). Catalysed by D-alanine--poly(phosphoribitol) ligase subunit 1: dltA; D-alanine transfer protein: dltD; D-alanine--poly(phosphoribitol) ligase subunit 2: dltC.
* D-Alanine + alpha-O-GlcNAcylated WTA => (Ala)1 (GlcNAc)2 (Gro)2 (ManNAc)1 (Rib-ol)1 (*)1 (P)3 (PP-Und)1. ATP + D-Alanine + alpha-O-GlcNAcylated WTA <=> AMP + Diphosphate + G13175 (R12871, EC 6.1.1.13). Catalysed by D-alanine--poly(phosphoribitol) ligase subunit 1: dltA; D-alanine transfer protein: dltD; D-alanine--poly(phosphoribitol) ligase subunit 2: dltC.
* D-Alanine + beta-O-GlcNAcylated WTA => (Ala)1 (GlcNAc)2 (Gro)2 (ManNAc)1 (Rib-ol)1 (*)1 (P)3 (PP-Und)1. ATP + D-Alanine + beta-O-GlcNAcylated WTA <=> AMP + Diphosphate + G13177 (R12873, EC 6.1.1.13). Catalysed by D-alanine--poly(phosphoribitol) ligase subunit 1: dltA; D-alanine transfer protein: dltD; D-alanine--poly(phosphoribitol) ligase subunit 2: dltC.
* D-Alanine + (GlcNAc)2 (Gro)2 (ManNAc)1 (Rib-ol)1 (*)1 (P)3 (PP-Und)1 => (Ala)1 (GlcNAc)2 (Gro)2 (ManNAc)1 (Rib-ol)1 (*)1 (P)3 (PP-Und)1. ATP + D-Alanine + G13178 <=> AMP + Diphosphate + G13179 (R12875, EC 6.1.1.13). Catalysed by D-alanine--poly(phosphoribitol) ligase subunit 1: dltA; D-alanine transfer protein: dltD; D-alanine--poly(phosphoribitol) ligase subunit 2: dltC.
* Phosphatidylglycerol + Glc2-DAG => GroP-Glc2DAG. Phosphatidylglycerol + Glc2-DAG <=> 1,2-Diacyl-sn-glycerol + GroP-Glc2DAG (R12900, EC 2.7.8.20). Catalysed by lipoteichoic acid synthase: ABC765_10490.
* Phosphatidylglycerol + GroP-Glc2DAG => Polyglycerolphosphate lipoteichoic acid. n Phosphatidylglycerol + GroP-Glc2DAG <=> n 1,2-Diacyl-sn-glycerol + Polyglycerolphosphate lipoteichoic acid (R12901). Catalysed by lipoteichoic acid synthase: ABC765_10490.
* Phosphatidylglycerol + GroP-Gal-Glc-DAG => Polyglycerolphosphate lipoteichoic acid. n Phosphatidylglycerol + GroP-Gal-Glc-DAG <=> n 1,2-Diacyl-sn-glycerol + Polyglycerolphosphate lipoteichoic acid (R12813). Catalysed by lipoteichoic acid synthase: ABC765_10490.
